Pathway: Cyanoamino acid metabolism - Pirellula staleyi
KEGG pathway psl00460
Organism: Pirellula staleyi (Prokaryotes > Bacteria > Planctomycetota > Pirellula)
The steps and any description are KEGG's general ones. This genome's genes are matched to them by orthology.
Class: Metabolism > Metabolism of other amino acids

Reactions
- alpha-Aminopropiononitrile => Alanine. alpha-Aminopropiononitrile + 2 H2O <=> Alanine + Ammonia (R03542, EC 3.5.5.1). Catalysed by nitrilase: Psta_3064.
- gamma-Amino-gamma-cyanobutanoate => Glutamate. gamma-Amino-gamma-cyanobutanoate + 2 H2O <=> Glutamate + Ammonia (R01887, EC 3.5.5.1). Catalysed by nitrilase: Psta_3064.
- 3-Cyano-L-alanine => gamma-Glutamyl-beta-cyanoalanine. 3-Cyano-L-alanine + L-Glutamate <=> gamma-Glutamyl-beta-cyanoalanine + H2O (R03970, EC 2.3.2.2). Catalysed by gamma-glutamyltranspeptidase / glutathione hydrolase: Psta_3815.
- 3-Aminopropiononitrile => gamma-Glutamyl-beta-aminopropiononitrile. 3-Aminopropiononitrile + L-Glutamate <=> gamma-Glutamyl-beta-aminopropiononitrile + H2O (R03971, EC 2.3.2.2). Catalysed by gamma-glutamyltranspeptidase / glutathione hydrolase: Psta_3815.
- Glycine <=> L-Serine. 5,10-Methylenetetrahydrofolate + Glycine + H2O <=> Tetrahydrofolate + L-Serine (R00945, EC 2.1.2.1). Catalysed by glycine hydroxymethyltransferase: Psta_0093.

Compounds on the reference map, across all species
Ammonia; Glycine; L-Aspartate; L-Serine; L-Phenylalanine; L-Tyrosine; L-Cysteine; L-Asparagine; L-Valine; Glutamate; L-Isoleucine; Formamide; Mandelonitrile; Prunasin; Hydrogen cyanide; Alanine; Linamarin; 3-Cyano-L-alanine; Acetone cyanohydrin; N-Hydroxy-L-tyrosine; (E)-2-Methylpropanal oxime; (S)-4-Hydroxymandelonitrile; (E)-4-Hydroxyphenylacetaldoxime; Dhurrin; 3-Aminopropiononitrile; gamma-Glutamyl-beta-cyanoalanine; alpha-Aminopropiononitrile; gamma-Amino-gamma-cyanobutanoate; gamma-Glutamyl-beta-aminopropiononitrile; Amygdalin; Lotaustralin; N,N-Dihydroxy-L-tyrosine; Phenylacetonitrile; (Z)-Phenylacetaldehyde oxime; (2R)-2-Hydroxy-2-methylbutanenitrile; (E)-2-Methylbutanal oxime; N-Hydroxy-L-phenylalanine; (E)-Phenylacetaldoxime; N,N-Dihydroxy-L-phenylalanine; N-Hydroxy-L-isoleucine; N,N-Dihydroxy-L-isoleucine; (Z)-2-Methylbutanal oxime; N-Hydroxy-L-valine; N,N-Dihydroxy-L-valine; (Z)-2-Methylpropanal oxime

Related pathways
- Alanine, aspartate and glutamate metabolism; Glycine, serine and threonine metabolism; Cysteine and methionine metabolism; Valine, leucine and isoleucine biosynthesis; Tyrosine metabolism; Phenylalanine metabolism; beta-Alanine metabolism; Selenocompound metabolism; D-Amino acid metabolism; Glutathione metabolism; Nitrogen metabolism
